A KEGG organism pathway
Organism: Pseudomonas orientalis (Prokaryotes > Bacteria > other Gammaproteobacteria > Pseudomonas)
Projected from a reference pathway through KEGG orthologs, so not all of it need apply to this organism.
Only part of this genome's gene assignments is listed here.

Interactions and regulation (reference wiring, genes placed by orthology):
* BOP93_17990 [qseC] activates BOP93_17995 [qseB] and BOP93_07955 [kdpE] by phosphorylation.
* BOP93_16460 [toxJ] induces expression of BOP93_23045 [ribA], BOP93_06700 [TC.BAT2]/BOP93_10320 [TC.BAT2]/BOP93_10325 [TC.BAT2] and BOP93_06580 [oprM] group (BOP93_06580 [oprM], BOP93_11315 [oprM], BOP93_12975 [oprM], BOP93_16465 [oprM]).

Genes:
* BOP93_23045: GTP cyclohydrolase II [K01497; EC 3.5.4.25]
* BOP93_08170: 3-deoxy-7-phosphoheptulonate synthase [K01626; EC 2.5.1.54]
* BOP93_23570: anthranilate synthase component I [K01657; EC 4.1.3.27]
* BOP93_10905: long-chain fatty acid--CoA ligase [K01897; EC 6.2.1.3]
* BOP93_20140: long-chain fatty acid--CoA ligase [K01897; EC 6.2.1.3]
* BOP93_02615: ABC transporter ATP-binding protein [K01995]
* BOP93_06430: high-affinity branched-chain amino acid ABC transporter ATP-binding protein LivG [K01995]
* BOP93_15760: ABC transporter ATP-binding protein [K01995]
* BOP93_02620: ABC transporter ATP-binding protein [K01996]
* BOP93_06425: ABC transporter ATP-binding protein [K01996]
* BOP93_15740: ABC transporter ATP-binding protein [K01996]
* BOP93_02605: branched-chain amino acid ABC transporter permease LivH [K01997]
* BOP93_06440: branched-chain amino acid ABC transporter permease LivH [K01997]
* BOP93_15755: branched-chain amino acid ABC transporter permease [K01997]
* BOP93_02610: branched-chain amino acid ABC transporter permease [K01998]
* BOP93_06435: high-affinity branched-chain amino acid ABC transporter permease LivM [K01998]
* BOP93_15750: branched-chain amino acid ABC transporter permease [K01998]
* BOP93_02600: branched chain amino acid ABC transporter substrate-binding protein [K01999]
* BOP93_06445: leucine ABC transporter subunit substrate-binding protein LivK [K01999]
* BOP93_15745: ABC transporter permease [K01999]
* BOP93_07765: methionine ABC transporter ATP-binding protein [K02031]
* BOP93_07770: ABC transporter ATP-binding protein [K02032]
* BOP93_07755: ABC transporter permease [K02033]
* BOP93_07760: nickel ABC transporter permease [K02034]
* BOP93_07775: diguanylate cyclase [K02035]
* BOP93_08925: spermidine/putrescine ABC transporter ATP-binding protein [K02052]
* BOP93_09985: branched-chain amino acid ABC transporter substrate-binding protein [K02052]
* BOP93_10985: ABC transporter ATP-binding protein [K02052]
* BOP93_23605: spermidine/putrescine ABC transporter ATP-binding protein [K02052]
* BOP93_08930: ABC transporter permease [K02053]
* BOP93_09990: polyamine ABC transporter permease [K02053]
* BOP93_10975: ABC transporter permease [K02053]
* BOP93_10980: ABC transporter permease [K02053]
* BOP93_23590: polyamine ABC transporter permease [K02053]
* BOP93_08935: ABC transporter permease [K02054]
* BOP93_09995: ABC transporter permease [K02054]
* BOP93_23595: polyamine ABC transporter substrate-binding protein [K02054]
* BOP93_05190: signal peptide prediction [K02055]
* BOP93_08945: ABC transporter substrate-binding protein [K02055]
* BOP93_10000: ABC transporter substrate-binding protein [K02055]
* BOP93_10970: ABC transporter substrate-binding protein [K02055]
* BOP93_23600: spermidine/putrescine ABC transporter substrate-binding protein [K02055]
* BOP93_23250: preprotein translocase subunit SecY [K03076]
* BOP93_24640: signal recognition particle-docking protein FtsY [K03110]
* BOP93_12295: 2,3-dihydro-3-hydroxyanthranilate isomerase [K06998; EC 5.3.3.17]
* BOP93_17990: two-component sensor histidine kinase [K07645; EC 2.7.13.3]
* BOP93_17995: DNA-binding response regulator [K07666]
* BOP93_07955: DNA-binding response regulator [K07667]
* BOP93_06700: hypothetical protein [K09936]
* BOP93_10320: hypothetical protein [K09936]
* BOP93_10325: hypothetical protein [K09936]
* BOP93_00955: Crp/Fnr family transcriptional regulator [K10914]
* BOP93_07340: cyclic nucleotide-binding protein [K10914]
* BOP93_23540: transcriptional regulator Crp [K10914]
* BOP93_06580: multidrug transporter [K18139]
* BOP93_11315: RND transporter [K18139]
* BOP93_12975: RND transporter [K18139]
* BOP93_16465: multidrug transporter [K18139]
* BOP93_12315: phenazine biosynthesis protein [K20260]
* BOP93_16460: helix-turn-helix transcriptional regulator [K20330]

Name of this pathway: Quorum sensing - Pseudomonas orientalis
KEGG pathway poi02024
Class: Cellular Processes > Cellular community - prokaryotes

Quorum sensing (QS) is a regulatory system that allows bacteria to share information about cell density and adjust gene expression accordingly. All QS bacteria produce and release chemical signal molecules called autoinducers (AIs) that increase in concentration as a function of cell density. The most commonly studied AIs belong to one of the following three categories: acylated homoserine lactones, also referred to as AI-1, used by Gram-negative bacteria; peptide signals, used by Gram-positive bacteria; and AI-2, used by both Gram-negative and Gram-positive bacteria. QS can be divided into at least 4 steps: production of AIs by the bacterial cell; release of AIs, either actively or passively, into the surrounding environment; recognition of AIs by specific receptors; and leading to changes in gene regulation once they exceed a threshold concentration. The processes controlled by QS include virulence, competence, conjugation, antibiotic production, motility, sporulation, and biofilm formation.
